MapMan bin: RNA biosynthesis > RNA polymerase I-dependent transcription > transcription initiation factor (BRP1)
Species: Lonicera japonica
Database: MapMan bin assignment (PLAZA 5.0)
Identifier: 15.2.2
Parent bin: RNA biosynthesis > RNA polymerase I-dependent transcription

Genes assigned to this bin (1):
- Lj4A199T79
